Organism: Leucothrix pacifica. Proteins placed by automatic annotation (unreviewed entries).

Other members. Genes: DKW60_19600 (A0A317C242)

Pathway: nitrate reduction (assimilation) (nitrogen metabolism) in Leucothrix pacifica.
